GDP-L-fucose biosynthesis via de novo pathway in Iodobacter ciconiae

Class: Nucleotide-sugar biosynthesis. Proteins placed by automatic annotation (unreviewed entries).

Sub-pathway: GDP-L-fucose from GDP-alpha-D-mannose
Step 2 of 2: GDP-L-fucose synthase (EC 1.1.1.271). Genes: fcl (EJO50_10395, A0A3S8ZTT8)
  GDP-beta-L-fucose + NADP(+) = GDP-4-dehydro-alpha-D-rhamnose + NADPH + H(+) [RHEA:18885]
